A KEGG organism pathway
Organism: Fervidobacterium riparium (Prokaryotes > Bacteria > Thermotogota > Fervidobacterium)
The steps and any description are KEGG's general ones. This genome's genes are matched to them by orthology.

Reaction sequence 1
Step 1: alpha-D-Glucose => alpha-D-Glucose 6-phosphate. ATP + alpha-D-Glucose <=> ADP + alpha-D-Glucose 6-phosphate (R01786, EC 2.7.1.2). Catalysed by glucokinase: IB67_06475.
Step 2: alpha-D-Glucose 6-phosphate <=> D-Fructose 6-phosphate (R13199, EC 5.3.1.9). Catalysed by glucose-6-phosphate isomerase: IB67_09980.
Step 3: D-Fructose 6-phosphate => D-Fructose 1,6-bisphosphate. ATP + D-Fructose 6-phosphate <=> ADP + D-Fructose 1,6-bisphosphate (R00756, EC 2.7.1.11). Catalysed by 6-phosphofructokinase 1: IB67_00505; 6-phosphofructokinase 2: IB67_02835; ATP-dependent phosphofructokinase / diphosphate-dependent phosphofructokinase: IB67_07145, IB67_02880.
Step 4: D-Fructose 1,6-bisphosphate <=> Glycerone phosphate + D-Glyceraldehyde 3-phosphate (R01068, EC 4.1.2.13). Catalysed by fructose-bisphosphate aldolase, class II: kbaY (IB67_09665).
Step 5: Glycerone phosphate <=> D-Glyceraldehyde 3-phosphate. D-Glyceraldehyde 3-phosphate <=> Glycerone phosphate (R01015, EC 5.3.1.1). Catalysed by triosephosphate isomerase (TIM): pgk (IB67_03750).
Step 6: D-Glyceraldehyde 3-phosphate <=> 3-Phospho-D-glyceroyl phosphate. D-Glyceraldehyde 3-phosphate + Orthophosphate + NAD+ <=> 3-Phospho-D-glyceroyl phosphate + NADH + H+ (R01061, EC 1.2.1.12). Catalysed by glyceraldehyde 3-phosphate dehydrogenase (phosphorylating): IB67_03745.
Step 7: 3-Phospho-D-glyceroyl phosphate <=> 3-Phospho-D-glycerate. ATP + 3-Phospho-D-glycerate <=> ADP + 3-Phospho-D-glyceroyl phosphate (R01512, EC 2.7.2.3). Catalysed by phosphoglycerate kinase: pgk.
Step 8: 3-Phospho-D-glycerate <=> 2-Phospho-D-glycerate. 2-Phospho-D-glycerate <=> 3-Phospho-D-glycerate (R01518, EC 5.4.2.12). Catalysed by 2,3-bisphosphoglycerate-independent phosphoglycerate mutase: IB67_03785.
Step 9: 2-Phospho-D-glycerate <=> Phosphoenolpyruvate. 2-Phospho-D-glycerate <=> Phosphoenolpyruvate + H2O (R00658, EC 4.2.1.11). Catalysed by enolase 1/2/3: eno (IB67_00790).
Step 10: Phosphoenolpyruvate => Pyruvate. ATP + Pyruvate <=> ADP + Phosphoenolpyruvate (R00200, EC 2.7.1.40). Catalysed by pyruvate kinase: IB67_08035.

Reaction sequence 2
Step 1: Oxaloacetate => Phosphoenolpyruvate. ATP + Oxaloacetate <=> ADP + Phosphoenolpyruvate + CO2 (R00341, EC 4.1.1.49). Catalysed by phosphoenolpyruvate carboxykinase (ATP): IB67_01105.
Step 2: Phosphoenolpyruvate <=> 2-Phospho-D-glycerate. Reaction R00658 (eno), as in step 9 of reaction sequence 1.
Step 3: 2-Phospho-D-glycerate <=> 3-Phospho-D-glycerate. Reaction R01518 (IB67_03785), as in step 8 of reaction sequence 1.
Step 4: 3-Phospho-D-glycerate <=> 3-Phospho-D-glyceroyl phosphate. Reaction R01512 (pgk), as in step 7 of reaction sequence 1.
Step 5: 3-Phospho-D-glyceroyl phosphate <=> D-Glyceraldehyde 3-phosphate. Reaction R01061 (IB67_03745), as in step 6 of reaction sequence 1.
Step 6: D-Glyceraldehyde 3-phosphate <=> Glycerone phosphate. Reaction R01015 (pgk), as in step 5 of reaction sequence 1.
Step 7: Glycerone phosphate + D-Glyceraldehyde 3-phosphate <=> D-Fructose 1,6-bisphosphate. Reaction R01068 (kbaY), as in step 4 of reaction sequence 1.
Step 8: D-Fructose 1,6-bisphosphate => D-Fructose 6-phosphate. D-Fructose 1,6-bisphosphate + H2O <=> D-Fructose 6-phosphate + Orthophosphate (R00762, EC 3.1.3.11). Catalysed by fructose-1,6-bisphosphatase II: IB67_03580.

Further reactions
- Pyruvate <=> Acetyl-CoA. 2 Reduced ferredoxin + Acetyl-CoA + CO2 + 2 H+ <=> 2 Oxidized ferredoxin + Pyruvate + CoA (R01196, EC 1.2.7.1, 1.2.7.11). Catalysed by pyruvate ferredoxin oxidoreductase alpha subunit: porA (IB67_08380); pyruvate ferredoxin oxidoreductase beta subunit: IB67_08385; pyruvate ferredoxin oxidoreductase delta subunit: IB67_08375; pyruvate ferredoxin oxidoreductase gamma subunit: IB67_08370; 2-oxoglutarate/2-oxoacid ferredoxin oxidoreductase subunit alpha: IB67_03405, IB67_06360, IB67_06595; 2-oxoglutarate/2-oxoacid ferredoxin oxidoreductase subunit beta: IB67_06355, IB67_06600, IB67_08760.
- Enzyme N6-(dihydrolipoyl)lysine <=> Enzyme N6-(lipoyl)lysine. Enzyme N6-(dihydrolipoyl)lysine + NAD+ <=> Enzyme N6-(lipoyl)lysine + NADH + H+ (R07618, EC 1.8.1.4). Catalysed by dihydrolipoyl dehydrogenase: IB67_01990.
- alpha-D-Glucose <=> beta-D-Glucose (R01602, EC 5.1.3.3). Catalysed by aldose 1-epimerase: IB67_02555.
- beta-D-Glucose => beta-D-Glucose 6-phosphate. ATP + beta-D-Glucose <=> ADP + beta-D-Glucose 6-phosphate (R01600, EC 2.7.1.2). Catalysed by glucokinase: IB67_06475.
- alpha-D-Glucose 6-phosphate <=> beta-D-Glucose 6-phosphate (R02739, EC 5.3.1.9). Catalysed by glucose-6-phosphate isomerase: IB67_09980.
- alpha-D-Glucose 6-phosphate <=> beta-D-Fructose 6-phosphate (R02740, EC 5.3.1.9). Catalysed by glucose-6-phosphate isomerase: IB67_09980.
- D-Fructose 6-phosphate <=> D-Fructose 1,6-bisphosphate. Diphosphate + D-Fructose 6-phosphate <=> Orthophosphate + D-Fructose 1,6-bisphosphate (R00764, EC 2.7.1.90). Catalysed by ATP-dependent phosphofructokinase / diphosphate-dependent phosphofructokinase: IB67_07145, IB67_02880.
- Pyruvate <=> Phosphoenolpyruvate. ATP + Pyruvate + Orthophosphate <=> AMP + Phosphoenolpyruvate + Diphosphate (R00206, EC 2.7.9.1). Catalysed by pyruvate, orthophosphate dikinase: IB67_05010.
- (S)-Lactate <=> Pyruvate. (S)-Lactate + NAD+ <=> Pyruvate + NADH + H+ (R00703, EC 1.1.1.27). Catalysed by L-lactate dehydrogenase: IB67_07290.
- D-Glucose 1-phosphate <=> alpha-D-Glucose 6-phosphate (R00959, EC 5.4.2.2). Catalysed by phosphoglucomutase: IB67_07930.

Compounds on the reference map, across all species
Pyruvate; Acetyl-CoA; D-Glucose; Acetate; Oxaloacetate; Thiamin diphosphate; Phosphoenolpyruvate; Acetaldehyde; D-Fructose 6-phosphate; D-Glucose 1-phosphate; Glycerone phosphate; D-Glyceraldehyde 3-phosphate; (S)-Lactate; 3-Phospho-D-glycerate; beta-D-Glucose; 3-Phospho-D-glyceroyl phosphate; alpha-D-Glucose; D-Fructose 1,6-bisphosphate; Ethanol; 2-Phospho-D-glycerate; alpha-D-Glucose 6-phosphate; 2,3-Bisphospho-D-glycerate; beta-D-Glucose 6-phosphate; Salicin; 2-(alpha-Hydroxyethyl)thiamine diphosphate; Arbutin; Arbutin 6-phosphate; Salicin 6-phosphate; Enzyme N6-(lipoyl)lysine; Enzyme N6-(dihydrolipoyl)lysine; [Dihydrolipoyllysine-residue acetyltransferase] S-acetyldihydrolipoyllysine

This pathway is Glycolysis / Gluconeogenesis - Fervidobacterium riparium.
KEGG pathway frr00010
Class: Metabolism > Carbohydrate metabolism

Glycolysis is the process of converting glucose into pyruvate and generating small amounts of ATP (energy) and NADH (reducing power). It is a central pathway that produces important precursor metabolites: six-carbon compounds of glucose-6P and fructose-6P and three-carbon compounds of glycerone-P, glyceraldehyde-3P, glycerate-3P, phosphoenolpyruvate, and pyruvate. Acetyl-CoA, another important precursor metabolite, is produced by oxidative decarboxylation of pyruvate. When the enzyme genes of this pathway are examined in completely sequenced genomes, the reaction steps of three-carbon compounds from glycerone-P to pyruvate form a conserved core module, which is found in almost all organisms and which sometimes contains operon structures in bacterial genomes. Gluconeogenesis is a synthesis pathway of glucose from noncarbohydrate precursors. It is essentially a reversal of glycolysis with minor variations of alternative paths.

Modules complete in this genome
- Glycolysis, core module involving three-carbon compounds (M00002)
- Gluconeogenesis, oxaloacetate => fructose-6P (M00003)
- Glycolysis (Embden-Meyerhof pathway), glucose => pyruvate (M00001)
- Pyruvate oxidation, pyruvate => acetyl-CoA (M00307)

Related pathways
- Citrate cycle (TCA cycle); Pentose phosphate pathway; Starch and sucrose metabolism; Pyruvate metabolism; Propanoate metabolism; Carbon fixation by Calvin cycle
